Organism: Vaccinium macrocarpon
Source: MapMan bin assignment (PLAZA 5.0)

Scaffolding subunit TFB3 (3):
vmacro06054, vmacro13053, vmacro13054

Cyclin subunit (1):
vmacro04578

Cyclin-dependent subunit (2):
vmacro23486, vmacro17520

MapMan bin: DNA damage response > nucleotide excision repair (NER) > multi-functional TFIIh complex > CAK kinase module
Identifier: 14.6.3.1
Parent bin: DNA damage response > nucleotide excision repair (NER) > multi-functional TFIIh complex
Child terms with annotated genes: DNA damage response > nucleotide excision repair (NER) > multi-functional TFIIh complex > CAK kinase module > scaffolding subunit TFB3 (3); DNA damage response > nucleotide excision repair (NER) > multi-functional TFIIh complex > CAK kinase module > cyclin subunit (1); DNA damage response > nucleotide excision repair (NER) > multi-functional TFIIh complex > CAK kinase module > cyclin-dependent kinase subunit (2)
